MapMan bin: Cellular respiration > oxidative phosphorylation > cytochrome c oxidase complex > core components > component COX6a
Species: Zostera marina
Database: MapMan bin assignment (PLAZA 5.0)
Identifier: 2.4.5.1.6
Parent bin: Cellular respiration > oxidative phosphorylation > cytochrome c oxidase complex > core components

Genes assigned to this bin (1):
- Zosma03g02830
